Selenocysteinyl-tRNA(Sec) biosynthesis in Ammonifex degensii KC4

Class: Aminoacyl-tRNA biosynthesis. Proteins placed by automatic annotation (unreviewed entries).

Sub-pathway: L-seryl-tRNA(Sec) from L-serine and tRNA(Sec)
Step 1 of 1: serine--tRNA ligase (EC 6.1.1.11). Genes: serS (Adeg_0011, C9RA79)
  tRNA(Sec) + L-serine + ATP = L-seryl-tRNA(Sec) + AMP + diphosphate + H(+) [RHEA:42580]
  tRNA(Ser) + L-serine + ATP = L-seryl-tRNA(Ser) + AMP + diphosphate + H(+) [RHEA:12292]

Sub-pathway: selenocysteinyl-tRNA(Sec) from L-seryl-tRNA(Sec) (bacterial route)
Step 1 of 1: L-seryl-tRNA(Sec) selenium transferase (EC 2.9.1.1). Genes: selA (Adeg_0672, C9RC42)
  L-seryl-tRNA(Sec) + selenophosphate + H(+) = L-selenocysteinyl-tRNA(Sec) + phosphate [RHEA:22728]
